One subsystem of AGORA2 Corynebacterium bouchesdurhonense DSM 100846, a genome-scale metabolic model of Corynebacterium bouchesdurhonense DSM 100846, version 2.01: 8 reactions and 3 genes.

1. Cobinamide adenyltransferase, EC 2.5.1.17
   ATP + Cobinamide + proton ⇌ Adenosyl cobinamide + triphosphate(5-)  (cytosol)

2. Adenosyl cobinamide kinase, EC 2.7.1.156
   Adenosyl cobinamide + ATP → Adenosyl cobinamide phosphate + ADP + proton  (cytosol)

3. Adenosyl cobinamide phosphate guanyltransferase, EC 2.7.1.156
   Adenosyl cobinamide phosphate + GTP + proton → Adenosine-GDP-cobinamide + Diphosphate  (cytosol)

4. Adenosylcobalamin 5-phosphate synthase, EC 3.1.3.73
   Adenosine-GDP-cobinamide + N1-(alpha-D-ribosyl)-5,6-dimethylbenzimidazole → Adenosylcobalamin + GMP + proton  (cytosol)

5. alpha-ribazole 5-phosphate phosphatase, EC 3.1.3.-
   N1-(5-Phospho-alpha-D-ribosyl)-5,6-dimethylbenzimidazole + Water → hydrogenphosphate + N1-(alpha-D-ribosyl)-5,6-dimethylbenzimidazole  (cytosol)

6. sirohydrochlorin ferrochelatase, EC 2.1.1.107, 1.3.1.76, 4.99.1.4
   Fe2+ + sirohydrochlorin → 3 proton + Siroheme  (cytosol)
   Genes: BN4252_RS06305

7. S adenosyl L methionine uroporphyrinogen III C methyltransferase
   S-Adenosyl-L-methionine + Uroporphyrinogen III ⇌ S-Adenosyl-L-homocysteine + proton + Precorrin 1  (cytosol)
   Genes: BN4252_RS08290 or BN4252_RS03800

8. S adenosyl L methionine precorrin 1 C methyltransferase
   S-Adenosyl-L-methionine + Precorrin 1 ⇌ S-Adenosyl-L-homocysteine + dihydrosirohydrochlorin  (cytosol)
   Genes: BN4252_RS08290 or BN4252_RS03800

Genes: BN4252_RS08290, BN4252_RS03800, BN4252_RS06305

Subsystem: Vitamin B12 metabolism